# Nicotinate and nicotinamide metabolism - Aureibacter tunicatorum
KEGG pathway atk00760
Organism: Aureibacter tunicatorum (Prokaryotes > Bacteria > Bacteroidota > Aureibacter)
Genes are placed on KEGG's reference pathway by orthology. The organism may not use every step.
Class: Metabolism > Metabolism of cofactors and vitamins

[NAD biosynthesis, aspartate => quinolinate => NAD (module M00115, complete in this genome)]
(1) L-Aspartate => Iminoaspartate. L-Aspartate + Oxygen <=> Iminoaspartate + Hydrogen peroxide (R00481, EC 1.4.3.16). Catalysed by L-aspartate oxidase: nadB (AUTU_01840).
(2) Iminoaspartate => Quinolinate. Quinolinate + 2 H2O + Orthophosphate <=> Iminoaspartate + Glycerone phosphate (R04292, EC 2.5.1.72). Catalysed by quinolinate synthase: nadA (AUTU_15390).
(3) Quinolinate => Nicotinate D-ribonucleotide. Nicotinate D-ribonucleotide + Diphosphate + CO2 <=> Quinolinate + 5-Phospho-alpha-D-ribose 1-diphosphate (R03348, EC 2.4.2.19). Catalysed by nicotinate-nucleotide pyrophosphorylase (carboxylating): AUTU_35990.
(4) Nicotinate D-ribonucleotide <=> Deamino-NAD+. ATP + Nicotinate D-ribonucleotide <=> Diphosphate + Deamino-NAD+ (R03005, EC 2.7.7.18). Catalysed by nicotinate-nucleotide adenylyltransferase: nadD (AUTU_03760).
(5) Deamino-NAD+ => NAD+. ATP + Deamino-NAD+ + L-Glutamine + H2O <=> AMP + Diphosphate + NAD+ + L-Glutamate (R00257, EC 6.3.5.1). Catalysed by NAD+ synthase (glutamine-hydrolysing): nadE (AUTU_09600).

[Further reactions]
  Succinate semialdehyde => Succinate. Succinate semialdehyde + NAD+ + H2O <=> Succinate + NADH + H+ (R00713, EC 1.2.1.16). Catalysed by succinate-semialdehyde dehydrogenase / glutarate-semialdehyde dehydrogenase: AUTU_23210, AUTU_28400.
  Succinate semialdehyde => Succinate. Succinate semialdehyde + NADP+ + H2O <=> Succinate + NADPH + H+ (R00714, EC 1.2.1.16, 1.2.1.79). Catalysed by succinate-semialdehyde dehydrogenase / glutarate-semialdehyde dehydrogenase: AUTU_23210, AUTU_28400.
  Nicotinate D-ribonucleotide => Nicotinate D-ribonucleoside. Nicotinate D-ribonucleotide + H2O <=> Nicotinate D-ribonucleoside + Orthophosphate (R03346, EC 3.1.3.5). Catalysed by 5'-nucleotidase: AUTU_22940; 5'/3'-nucleotidase: surE (AUTU_16490).
  Nicotinate D-ribonucleoside <=> Nicotinate. Nicotinate D-ribonucleoside + Orthophosphate <=> Nicotinate + alpha-D-Ribose 1-phosphate + H+ (R02295, EC 2.4.2.1). Catalysed by purine-nucleoside phosphorylase: deoD (AUTU_47410).
  Nicotinamide D-ribonucleotide <=> NAD+. ATP + Nicotinamide D-ribonucleotide <=> Diphosphate + NAD+ (R00137, EC 2.7.7.18). Catalysed by nicotinate-nucleotide adenylyltransferase: nadD.
  NAD+ => NADP+. ATP + NAD+ <=> ADP + NADP+ (R00104, EC 2.7.1.23). Catalysed by NAD+ kinase: nadK (AUTU_05850).
  NAD+ => Nicotinamide. NAD+ + Histone N6-acetyl-L-lysine + H2O <=> Nicotinamide + Histone-L-lysine + O-Acetyl-ADP-ribose + H+ (R10633, EC 2.3.1.286). Catalysed by NAD-dependent protein deacetylase/lipoamidase: npdA (AUTU_10450).
  NAD+ => Nicotinamide. NAD+ + Protein N6-acetyl-L-lysine + H2O <=> Nicotinamide + Protein lysine + O-Acetyl-ADP-ribose + H+ (R10634, EC 2.3.1.286). Catalysed by NAD-dependent protein deacetylase/lipoamidase: npdA.
  NAD+ <=> NADP+. NADPH + NAD+ + H+ <=> NADP+ + NADH + H+ (R13176, EC 7.1.1.1). Catalysed by proton-translocating NAD(P)+ transhydrogenase subunit alpha: pntA (AUTU_36320), AUTU_36330; proton-translocating NAD(P)+ transhydrogenase subunit beta: pntB (AUTU_36340).
  Nicotinamide D-ribonucleotide <=> Nicotinamide. Nicotinamide D-ribonucleotide + Diphosphate <=> Nicotinamide + 5-Phospho-alpha-D-ribose 1-diphosphate (R01271, EC 2.4.2.12). Catalysed by nicotinamide phosphoribosyltransferase: nadV (AUTU_01160), pbeF (AUTU_17910).
  Nicotinamide D-ribonucleotide => Nicotinamide-beta-riboside. Nicotinamide D-ribonucleotide + H2O <=> Nicotinamide-beta-riboside + Orthophosphate (R02323, EC 3.1.3.5). Catalysed by 5'-nucleotidase: AUTU_22940; 5'/3'-nucleotidase: surE.
  Nicotinamide-beta-riboside <=> Nicotinamide. Nicotinamide-beta-riboside + Orthophosphate <=> Nicotinamide + alpha-D-Ribose 1-phosphate (R02294, EC 2.4.2.1). Catalysed by purine-nucleoside phosphorylase: deoD.

[Modules complete in this genome]
  NAD biosynthesis, aspartate => quinolinate => NAD (M00115)
